Coenzyme A biosynthesis in Allocoprococcus comes

Class: Cofactor biosynthesis. Proteins placed by automatic annotation (unreviewed entries).

Sub-pathway: CoA from (R)-pantothenate
Step 1 of 5: pantothenate kinase (EC 2.7.1.33). Genes: coaX (DWX03_05025, A0A174I6U4)
  (R)-pantothenate + ATP = (R)-4'-phosphopantothenate + ADP + H(+) [RHEA:16373]
Step 3 of 5: phosphopantothenoylcysteine decarboxylase (EC 4.1.1.36); phosphopantothenate--cysteine ligase (CTP) (EC 6.3.2.5). Genes: coaBC (DWX03_05035, A0A173ZEJ7)
  N-[(R)-4-phosphopantothenoyl]-L-cysteine + H(+) = (R)-4'-phosphopantetheine + CO2 [RHEA:16793]
  (R)-4'-phosphopantothenate + L-cysteine + CTP = N-[(R)-4-phosphopantothenoyl]-L-cysteine + CMP + diphosphate + H(+) [RHEA:19397]
Step 4 of 5: pantetheine-phosphate adenylyltransferase (EC 2.7.7.3). Genes: coaD (DWX03_05575, A0A173Y3X8)
  (R)-4'-phosphopantetheine + ATP + H(+) = 3'-dephospho-CoA + diphosphate [RHEA:19801]
Step 5 of 5: dephospho-CoA kinase (EC 2.7.1.24). Genes: coaE (DWX03_03455, A0A173XX93)
  3'-dephospho-CoA + ATP = ADP + CoA + H(+) [RHEA:18245]
